Protein modification > phosphorylation > CMGC protein kinase superfamily > CDK protein kinase families
Lupinus albus, MapMan bin assignment (PLAZA 5.0)

Identifier: 18.4.3.1
Parent bin: Protein modification > phosphorylation > CMGC protein kinase superfamily
Child terms with annotated genes: Protein modification > phosphorylation > CMGC protein kinase superfamily > CDK protein kinase families > protein kinase (CDKA) (4); Protein modification > phosphorylation > CMGC protein kinase superfamily > CDK protein kinase families > protein kinase (CDKB) (3); Protein modification > phosphorylation > CMGC protein kinase superfamily > CDK protein kinase families > protein kinase (CDKC) (2); Protein modification > phosphorylation > CMGC protein kinase superfamily > CDK protein kinase families > protein kinase (CDKD/CDK7) (3); Protein modification > phosphorylation > CMGC protein kinase superfamily > CDK protein kinase families > protein kinase (CDKE/CDK8) (2); Protein modification > phosphorylation > CMGC protein kinase superfamily > CDK protein kinase families > protein kinase (CDKF/CDK20) (2); Protein modification > phosphorylation > CMGC protein kinase superfamily > CDK protein kinase families > protein kinase (CDKG) (4); Protein modification > phosphorylation > CMGC protein kinase superfamily > CDK protein kinase families > protein kinase (CDK9) (24)

Protein modification > phosphorylation > CMGC protein kinase superfamily > CDK protein kinase families > protein kinase (CDKA) (4):
Lalb_Chr07g0189151, Lalb_Chr12g0208681, Lalb_Chr18g0058351, Lalb_Chr20g0120271

Protein modification > phosphorylation > CMGC protein kinase superfamily > CDK protein kinase families > protein kinase (CDKB) (3):
Lalb_Chr01g0008261, Lalb_Chr03g0033701, Lalb_Chr04g0264601

Protein modification > phosphorylation > CMGC protein kinase superfamily > CDK protein kinase families > protein kinase (CDKC) (2):
- Lalb_Chr10g0106011
- Lalb_Chr17g0347661

Protein modification > phosphorylation > CMGC protein kinase superfamily > CDK protein kinase families > protein kinase (CDKD/CDK7) (3):
- Lalb_Chr24g0398001
- Lalb_Chr14g0370801
- Lalb_Chr22g0353311

Protein modification > phosphorylation > CMGC protein kinase superfamily > CDK protein kinase families > protein kinase (CDKE/CDK8) (2):
Lalb_Chr11g0068711 Lalb_Chr08g0238011

Protein modification > phosphorylation > CMGC protein kinase superfamily > CDK protein kinase families > protein kinase (CDKF/CDK20) (2):
Lalb_Chr05g0223001, Lalb_Chr24g0397421

Protein modification > phosphorylation > CMGC protein kinase superfamily > CDK protein kinase families > protein kinase (CDKG) (4):
- Lalb_Chr07g0183281
- Lalb_Chr07g0187341
- Lalb_Chr13g0294181
- Lalb_Chr13g0297391

Protein modification > phosphorylation > CMGC protein kinase superfamily > CDK protein kinase families > protein kinase (CDK9) (24):
- Lalb_Chr01g0005191
- Lalb_Chr02g0141521
- Lalb_Chr02g0148561
- Lalb_Chr02g0159121
- Lalb_Chr03g0029501
- Lalb_Chr06g0167891
- Lalb_Chr06g0175151
- Lalb_Chr08g0237421
- Lalb_Chr09g0320461
- Lalb_Chr10g0093291
- Lalb_Chr12g0197021
- Lalb_Chr13g0303051
- Lalb_Chr14g0366991
- Lalb_Chr15g0087041
- Lalb_Chr15g0090831
- Lalb_Chr16g0376821
- Lalb_Chr18g0055721
- Lalb_Chr19g0135251
- Lalb_Chr20g0118121
- Lalb_Chr20g0123781
- Lalb_Chr21g0318531
- Lalb_Chr22g0356591
- Lalb_Chr23g0272961
- Lalb_Chr25g0286361
